Photosynthesis > photophosphorylation > photosystem II > PS-II complex > component PsbR
Brachypodium distachyon, MapMan bin assignment (PLAZA 5.0)

Identifier: 1.1.1.2.8
Parent bin: Photosynthesis > photophosphorylation > photosystem II > PS-II complex

Genes assigned to this bin (3):
- Bradi1g58271
- LOC100827496 (photosystem II 10 kDa polypeptide, chloroplastic)
- LOC100831370 (photosystem II 10 kDa polypeptide, chloroplastic)
